PpGpp biosynthesis in Saccharomonospora glauca K62

Class: Purine metabolism. Proteins placed by automatic annotation (unreviewed entries).

Sub-pathway: ppGpp from GTP
Step 1 of 2: GTP diphosphokinase (EC 2.7.6.5). Genes: SacglDRAFT_01729 (I1D116)
  GTP + ATP = guanosine 3'-diphosphate 5'-triphosphate + AMP [RHEA:22088]
